Pathway: Bacterial secretion system - Methanosarcina mangrovi
KEGG pathway mmaj03070
Organism: Methanosarcina mangrovi (Prokaryotes > Archaea > Methanobacteriota > Methanosarcina)
The steps and any description are KEGG's general ones. This genome's genes are matched to them by orthology.
Only part of this genome's gene assignments is listed here.
Class: Environmental Information Processing > Membrane transport

Genes
- secY (ACSAZL_15330): preprotein translocase subunit SecY [K03076]
- ftsY (ACSAZL_01360): fused signal recognition particle receptor [K03110]
